MapMan bin: RNA biosynthesis > DNA-dependent RNA polymerase (Pol) complexes > Pol II catalytic components > subunit 1
Species: Asparagus officinalis
Database: MapMan bin assignment (PLAZA 5.0)
Identifier: 15.1.2.1
Parent bin: RNA biosynthesis > DNA-dependent RNA polymerase (Pol) complexes > Pol II catalytic components

Genes assigned to this bin (1):
- evm.TU.AsparagusV1_Unassigned.388.V1.1
